One subsystem of 698960.3 (emmamglass/bacterialvaginosis_interactions), a genome-scale metabolic model of Gardnerella greenwoodii 00703Dmash: 4 reactions and 7 genes.
The model file names no subsystems; reactions are grouped by the subsystem or pathway that their identifiers have in BiGG, VMH, KEGG or MetaCyc, so a group may be only a fragment of its pathway.
Identifiers like bbf:BBB_0459 are KEGG genes, often of other species, which seem to stand in for this genome's matching genes.

1. Lactose galactohydrolase, EC 3.2.1.108
   beta-Lactose + H2O <-> beta D-Galactose + ALPHA-D-GLUCOSE  (cytosol)
   Genes: bbf:BBB_0459 or bbp:BBPR_0482

2. Sucrose Alpha-Glucohydrolase, EC 3.2.1.10, 3.2.1.20, 3.2.1.26
   Sucrose + H2O <-> D-Fructose + ALPHA-D-GLUCOSE  (cytosol)
   Genes: gva:HMPREF0424_1332 or gwc:GWCH70_0704

3. 4-epimerase, EC 5.1.3.2
   UDP-glucose <-> UDP-galactose  (cytosol)
   Genes: gva:HMPREF0424_1119

4. UDP-D-galactopyranose furanomutase, EC 5.4.99.9
   UDP-galactose <-> UDP-D-galacto-1,4-furanose  (cytosol)
   Genes: lacy:A4V08_23345 or gva:HMPREF0424_1179

Genes: bbf:BBB_0459, bbp:BBPR_0482, gva:HMPREF0424_1332, gwc:GWCH70_0704, lacy:A4V08_23345, gva:HMPREF0424_1179, gva:HMPREF0424_1119

Subsystem: Galactose metabolism